Pathway: Glycerophospholipid metabolism - Methanocella conradii
KEGG pathway mez00564
Organism: Methanocella conradii (Prokaryotes > Archaea > Methanobacteriota > Methanocella)
Genes are placed on KEGG's reference pathway by orthology. The organism may not use every step.
Class: Metabolism > Lipid metabolism

Reactions
  sn-Glycero-3-phosphocholine => sn-Glycerol 3-phosphate + Choline. sn-Glycero-3-phosphocholine + H2O <=> Choline + sn-Glycerol 3-phosphate (R01030, EC 3.1.4.46). Catalysed by glycerophosphoryl diester phosphodiesterase: glpQ (Mtc_1257).
  Glycerone phosphate => sn-Glycerol 1-phosphate. sn-Glycerol 1-phosphate + NAD+ <=> Glycerone phosphate + NADH + H+ (R05679, EC 1.1.1.261). Catalysed by glycerol-1-phosphate dehydrogenase [NAD(P)+]: gldA (Mtc_0013).
  sn-Glycerol 1-phosphate => 3-(O-Geranylgeranyl)-sn-glycerol 1-phosphate. Geranylgeranyl diphosphate + sn-Glycerol 1-phosphate <=> Diphosphate + 3-(O-Geranylgeranyl)-sn-glycerol 1-phosphate (R04158, EC 2.5.1.41). Catalysed by phosphoglycerol geranylgeranyltransferase: Mtc_2486.
  3-(O-Geranylgeranyl)-sn-glycerol 1-phosphate => 2,3-Bis-(O-geranylgeranyl)-sn-glycerol 1-phosphate. Geranylgeranyl diphosphate + 3-(O-Geranylgeranyl)-sn-glycerol 1-phosphate <=> Diphosphate + 2,3-Bis-(O-geranylgeranyl)-sn-glycerol 1-phosphate (R04520, EC 2.5.1.42). Catalysed by geranylgeranylglycerol-phosphate geranylgeranyltransferase: Mtc_2488.
  2,3-Bis-(O-geranylgeranyl)-sn-glycerol 1-phosphate => CDP-2,3-bis-(O-geranylgeranyl)-sn-glycerol. CTP + 2,3-Bis-(O-geranylgeranyl)-sn-glycerol 1-phosphate <=> Diphosphate + CDP-2,3-bis-(O-geranylgeranyl)-sn-glycerol (R08966, EC 2.7.7.67). Catalysed by CDP-2,3-bis-(O-geranylgeranyl)-sn-glycerol synthase: Mtc_0822.
  2,3-Bis-(O-geranylgeranyl)-sn-glycerol 1-phosphate => 2,3-Bis-(O-phytanyl)-sn-glycerol 1-phosphate. 2,3-Bis-(O-phytanyl)-sn-glycerol 1-phosphate + 8 NAD+ <=> 2,3-Bis-(O-geranylgeranyl)-sn-glycerol 1-phosphate + 8 NADH + 8 H+ (R10325, EC 1.3.1.101). Catalysed by digeranylgeranylglycerophospholipid reductase: bchP (Mtc_0895), Mtc_1643, Mtc_1724.
  2,3-Bis-(O-geranylgeranyl)-sn-glycerol 1-phosphate => 2,3-Bis-(O-phytanyl)-sn-glycerol 1-phosphate. 2,3-Bis-(O-phytanyl)-sn-glycerol 1-phosphate + 8 NADP+ <=> 2,3-Bis-(O-geranylgeranyl)-sn-glycerol 1-phosphate + 8 NADPH + 8 H+ (R10326, EC 1.3.1.101). Catalysed by digeranylgeranylglycerophospholipid reductase: bchP, Mtc_1643, Mtc_1724.
  2,3-Bis-(O-geranylgeranyl)-sn-glycerol 1-phosphate => 2,3-Bis-(O-phytanyl)-sn-glycerol 1-phosphate. 2,3-Bis-(O-phytanyl)-sn-glycerol 1-phosphate + Acceptor <=> 2,3-Bis-(O-geranylgeranyl)-sn-glycerol 1-phosphate + Reduced acceptor (R10331, EC 1.3.7.11). Catalysed by digeranylgeranylglycerophospholipid reductase: bchP, Mtc_1643, Mtc_1724.
  Glycerone phosphate => sn-Glycerol 1-phosphate. sn-Glycerol 1-phosphate + NADP+ <=> Glycerone phosphate + NADPH + H+ (R05680, EC 1.1.1.261). Catalysed by glycerol-1-phosphate dehydrogenase [NAD(P)+]: gldA.
  sn-Glycerol 3-phosphate <=> Glycerone phosphate. sn-Glycerol 3-phosphate + FAD <=> Glycerone phosphate + FADH2 (R00848, EC 1.1.5.3). Catalysed by glycerol-3-phosphate dehydrogenase: Mtc_1056; glycerol-3-phosphate dehydrogenase subunit B: Mtc_2257.
  sn-Glycero-3-phosphoethanolamine => Ethanolamine + sn-Glycerol 3-phosphate. sn-Glycero-3-phosphoethanolamine + H2O <=> Ethanolamine + sn-Glycerol 3-phosphate (R01470, EC 3.1.4.46). Catalysed by glycerophosphoryl diester phosphodiesterase: glpQ.

Compounds on the reference map, across all species
Acyl-CoA; L-Serine; Acetaldehyde; sn-Glycerol 3-phosphate; Glycerone phosphate; Choline; Phosphatidylcholine; Ethanolamine; CDP-diacylglycerol; CDP-choline; Phosphatidylglycerol; Ethanolamine phosphate; Phosphatidylethanolamine; Phosphatidate; CDP-glycerol; CDP-ethanolamine; Choline phosphate; sn-Glycerol 1-phosphate; 1,2-Diacyl-sn-glycerol; sn-Glycero-3-phosphocholine; 1-Acyl-sn-glycerol 3-phosphate; 1-Phosphatidyl-D-myo-inositol; N-Methylethanolamine phosphate; sn-Glycero-3-phosphoethanolamine; Phosphatidyl-N-methylethanolamine; Acetylcholine; Phosphatidylserine; Acylglycerone phosphate; 1-Acylglycerophosphoinositol; L-Serine-phosphoethanolamine; Phosphatidylglycerophosphate; 2-Acyl-sn-glycerol 3-phosphate; 1-Acyl-sn-glycero-3-phosphocholine; 2-Acyl-sn-glycero-3-phosphocholine; Phosphatidyl-N-dimethylethanolamine; 1-Acyl-sn-glycero-3-phosphoethanolamine; 3-(O-Geranylgeranyl)-sn-glycerol 1-phosphate; 2,3-Bis-(O-geranylgeranyl)-sn-glycerol 1-phosphate; 2-Acyl-sn-glycero-3-phosphoethanolamine; 2-Acyl-sn-glycero-3-phosphoserine; Aminoacyl-phosphatidylglycerol; Cardiolipin; Triethanolamine; Diethanolamine; Phosphodimethylethanolamine; CDP-2,3-bis-(O-geranylgeranyl)-sn-glycerol; 1-Acyl-sn-glycero-3-phosphoserine; 1-Acyl-sn-glycero-3-phosphoglycerol; Monolysocardiolipin; Diacylglycerylhomoserine; Diacylglyceryl-N,N,N-trimethylhomoserine; 2,3-Bis-(O-geranylgeranyl)-sn-glycero-1-phospho-L-serine; 2,3-Bis-(O-phytanyl)-sn-glycerol 1-phosphate; Heptaprenylglyceryl phosphate; Heptaprenylglycerol; Diacetylheptaprenylglycerol

Related pathways
  Glycolysis / Gluconeogenesis; Glycine, serine and threonine metabolism; Inositol phosphate metabolism; Pyruvate metabolism
